3-deoxy-D-manno-octulosonate biosynthesis in Luteimonas salinisoli

Class: Carbohydrate biosynthesis. Proteins placed by automatic annotation (unreviewed entries).

Sub-pathway: 3-deoxy-D-manno-octulosonate from D-ribulose 5-phosphate
Step 2 of 3: 3-deoxy-8-phosphooctulonate synthase (EC 2.5.1.55). Genes: kdsA (H0E84_00685, A0A853J760)
  D-arabinose 5-phosphate + phosphoenolpyruvate + H2O = 3-deoxy-alpha-D-manno-2-octulosonate-8-phosphate + phosphate [RHEA:14053]
